TRNA-queuosine biosynthesis in Bifidobacterium gallicum DSM 20093 = LMG 11596

Class: tRNA modification. Proteins placed by automatic annotation (unreviewed entries).

Member: tRNA-guanosine(34) preQ1 transglycosylase (EC 2.4.2.29). Genes: tgt (BGLCM_0072, D1NW53)
  7-aminomethyl-7-carbaguanine + guanosine(34) in tRNA = 7-aminomethyl-7-carbaguanosine(34) in tRNA + guanine [RHEA:24104]
